MapMan bin: Phytohormone action > ethylene > perception and signal transduction > EIN3 transcription factor activity > substrate(EIN3) adaptor of regulatory SCF ubiquitin ligase (EBF)
Species: Marchantia polymorpha
Database: MapMan bin assignment (MapMan store resource 538)
Identifier: 11.5.2.8.2
Parent bin: Phytohormone action > ethylene > perception and signal transduction > EIN3 transcription factor activity

Genes assigned to this bin (1):
- mapoly0013s0206
